L-methionine biosynthesis via de novo pathway in Altererythrobacter epoxidivorans

Class: Amino-acid biosynthesis. Proteins placed by automatic annotation (unreviewed entries).

Sub-pathway: L-homocysteine from O-succinyl-L-homoserine
Step 1 of 1. Genes: metZ (AMC99_01581, A0A0M4M8C3)
  O-succinyl-L-homoserine + hydrogen sulfide = L-homocysteine + succinate [RHEA:27826]

Sub-pathway: L-homoserine from L-aspartate
Step 1 of 3: aspartate kinase (EC 2.7.2.4). Genes: AMC99_00010 (A0A0M4M5C4)
  L-aspartate + ATP = 4-phospho-L-aspartate + ADP [RHEA:23776]
Step 2 of 3: aspartate-semialdehyde dehydrogenase (EC 1.2.1.11). Genes: asd (AMC99_01408, A0A0M3TAA3)
  L-aspartate 4-semialdehyde + phosphate + NADP(+) = 4-phospho-L-aspartate + NADPH + H(+) [RHEA:24284]

Sub-pathway: O-acetyl-L-homoserine from L-homoserine
Step 1 of 1: homoserine O-acetyltransferase (EC 2.3.1.31). Genes: metXA (AMC99_02249, A0A0M3TAY0)
  L-homoserine + acetyl-CoA = O-acetyl-L-homoserine + CoA [RHEA:13701]

Not placed at a step:
Other members. Genes: AMC99_02686 (A0A0M5L3C1)
